Glycerophospholipid metabolism in Bacteroides uniformis ERR1022322
Subsystem of AGORA2 Bacteroides uniformis ERR1022322, a genome-scale metabolic model of Bacteroides uniformis ERR1022322, version 2.01. It holds 124 reactions and 17 genes.

1. 1-tetradecanoyl-sn-glycerol 3-phosphate O-acyltransferase (n-C12:0), EC 2.3.1.51
   1-acyl-sn-glycerol 3-phosphate(2-) + Dodecanoyl-ACP (n-C12:0ACP) => acyl carrier protein + 1,2-didodecanoyl-sn-glycerol 3-phosphate  (cytosol)
   Genes: ERR1022322.contigs.RAST.CDS.2286

2. 2-methylbutanoyl-CoA[acyl-carrier-protein] transferase, EC 2.3.1.180
   2-methylbutanoyl-CoA(4-) + acyl carrier protein <=> 2-methylbutanoyl-ACP,2-methylbutyryl-ACP + Coenzyme A  (cytosol)
   Genes: ERR1022322.contigs.RAST.CDS.3186

3. 14-methyl-hexa-decanoyl-ACP[acyl-carrier-protein] transferase, EC 2.3.1.180
   14-methyl-hexa-decanoyl-ACP + Coenzyme A <=> acyl carrier protein + fa12coa,Anteiso-C17:0 CoA Anteisoheptadecanoyl-CoA  (cytosol)
   Genes: ERR1022322.contigs.RAST.CDS.3186

4. 12-methyl-tetra-decanoyl-ACP[acyl-carrier-protein] transferase, EC 2.3.1.180
   12-methyl-tetra-decanoyl-ACP + Coenzyme A <=> acyl carrier protein + fa4coa,Anteiso-C15:0 CoA Anteisopentadecanoyl-CoA  (cytosol)
   Genes: ERR1022322.contigs.RAST.CDS.3186

5. 2-methylpropionyl-CoA[acyl-carrier-protein] transferase, EC 2.3.1.180
   acyl carrier protein + isobutyryl-CoA(4-) <=> 2-methylpropionyl-ACP,isobutyryl-ACP + Coenzyme A  (cytosol)
   Genes: ERR1022322.contigs.RAST.CDS.3186

6. 14-methyl-pentadecanoyl-ACP[acyl-carrier-protein] transferase, EC 2.3.1.180
   14-methyl-pentadecanoyl-ACP + Coenzyme A <=> acyl carrier protein + fa6coa,Iso-C16:0 CoA Isohexadecanoyl-CoA  (cytosol)
   Genes: ERR1022322.contigs.RAST.CDS.3186

7. 15-methyl-hexa-decanoyl-ACP[acyl-carrier-protein] transferase, EC 2.3.1.180
   15-methyl-hexa-decanoyl-ACP + Coenzyme A <=> acyl carrier protein + fa11coa, Iso-C17:0 CoA Isoheptadecanoyl-CoA  (cytosol)
   Genes: ERR1022322.contigs.RAST.CDS.3186

8. 13-methyl-tetra-decanoyl-ACP[acyl-carrier-protein] transferase, EC 2.3.1.180
   13-methyl-tetra-decanoyl-ACP + Coenzyme A <=> acyl carrier protein + fa3coa,Iso-C15:0 CoA Isopentadecanoyl-CoA  (cytosol)
   Genes: ERR1022322.contigs.RAST.CDS.3186

9. 12-methyl-tridecanoyl-ACP[acyl-carrier-protein] transferase, EC 2.3.1.180
   12-methyl-tridecanoyl-ACP + Coenzyme A <=> acyl carrier protein + fa1coa,Iso-C14:0 CoA Isotetradecanoyl-CoA  (cytosol)
   Genes: ERR1022322.contigs.RAST.CDS.3186

10. 3-methylbutanoyl-CoA[acyl-carrier-protein] transferase, EC 2.3.1.180
   acyl carrier protein + Isovaleryl-CoA <=> 3-methylbutanoyl-ACP,isovaleryl-ACP + Coenzyme A  (cytosol)
   Genes: ERR1022322.contigs.RAST.CDS.3186

11. hexadecanoyl-ACP[acyl-carrier-protein] transferase, EC 2.3.1.180
   Coenzyme A + Palmitoyl-ACP (n-C16:0ACP) <=> acyl carrier protein + Palmitoyl-CoA (n-C16:0CoA)  (cytosol)
   Genes: ERR1022322.contigs.RAST.CDS.3186

12. stearyl-ACP[acyl-carrier-protein] transferase, EC 2.3.1.180
   Coenzyme A + Octadecanoyl-ACP (n-C18:0ACP) <=> acyl carrier protein + Stearoyl-CoA (n-C18:0CoA)  (cytosol)
   Genes: ERR1022322.contigs.RAST.CDS.3186

13. tetradecanoyl-ACP[acyl-carrier-protein] transferase, EC 2.3.1.180
   Coenzyme A + Myristoyl-ACP (n-C14:0ACP) <=> acyl carrier protein + Tetradecanoyl-CoA (n-C14:0CoA)  (cytosol)
   Genes: ERR1022322.contigs.RAST.CDS.3186

14. myristoyl-1-acylglycerol-3-phosphate O-acyltransferase, EC 2.3.1.51
   1-tetradecanoyl-sn-glycerol 3-phosphate + Tetradecanoyl-CoA (n-C14:0CoA) => Coenzyme A + 1,2-ditetradecanoyl-sn-glycerol 3-phosphate  (cytosol)
   Genes: ERR1022322.contigs.RAST.CDS.2286

15. CDP-diacylglycerol synthetase (n-C14:0), EC 2.7.7.41
   CTP + proton + 1,2-ditetradecanoyl-sn-glycerol 3-phosphate => CDP-1,2-ditetradecanoylglycerol + Diphosphate  (cytosol)
   Genes: ERR1022322.contigs.RAST.CDS.1855

16. Phosphatidylglycerol synthase (n-C14:0), EC 2.7.8.5
   CDP-1,2-ditetradecanoylglycerol + Glycerol 3-phosphate => CMP + proton + Phosphatidylglycerophosphate (ditetradecanoyl, n-C14:0)  (cytosol)
   Genes: ERR1022322.contigs.RAST.CDS.2260

17. phosphatidylglycerol phosphate phosphatase (n-C14:0), EC 3.1.3.27
   Water + Phosphatidylglycerophosphate (ditetradecanoyl, n-C14:0) => Phosphatidylglycerol (ditetradecanoyl, n-C14:0) + hydrogenphosphate  (cytosol)
   Genes: ERR1022322.contigs.RAST.CDS.2258

18. myristoyl-cardiolipin synthase, EC 2.7.8.-
   2 Phosphatidylglycerol (ditetradecanoyl, n-C14:0) <=> cardiolipin (tetratetradecanoyl, n-C14:0) + Glycerol  (cytosol)
   Genes: ERR1022322.contigs.RAST.CDS.4033 or ERR1022322.contigs.RAST.CDS.1876

19. palmitoyl-cardiolipin synthase, EC 2.7.8.-
   2 Phosphatidylglycerol (dihexadecanoyl, n-C16:0) <=> cardiolipin (tetrahexadecanoyl, n-C16:0) + Glycerol  (cytosol)
   Genes: ERR1022322.contigs.RAST.CDS.4033 or ERR1022322.contigs.RAST.CDS.1876

20. stearoyl-cardiolipin synthase, EC 2.7.8.-
   2 Phosphatidylglycerol (dioctadecanoyl, n-C18:0) <=> cardiolipin (tetraoctadecanoyl, n-C18:0) + Glycerol  (cytosol)
   Genes: ERR1022322.contigs.RAST.CDS.4033 or ERR1022322.contigs.RAST.CDS.1876

21. anteisopentadecanoyl-cardiolipin synthase, EC 2.7.8.-
   2 Phosphatidylglycerol (12-methyl-tetradecanoyl, anteiso-C15) <=> cardiolipin (12-methyl-tetradecanoyl, anteiso-C15) + Glycerol  (cytosol)
   Genes: ERR1022322.contigs.RAST.CDS.4033 or ERR1022322.contigs.RAST.CDS.1876

22. anteisoheptadecanoyl-cardiolipin synthase, EC 2.7.8.-
   2 Phosphatidylglycerol (14-methyl-hexadecanoyl, anteiso-C17) <=> cardiolipin (14-methyl-hexadecanoyl, anteiso-C17) + Glycerol  (cytosol)
   Genes: ERR1022322.contigs.RAST.CDS.1876 or ERR1022322.contigs.RAST.CDS.4033

23. isotetradecanoyl-cardiolipin synthase, EC 2.7.8.-
   2 Phosphatidylglycerol (12-methyltridecanoyl, iso-C14) <=> cardiolipin (12-methyl-tridecanoyl, iso-C14) + Glycerol  (cytosol)
   Genes: ERR1022322.contigs.RAST.CDS.1876 or ERR1022322.contigs.RAST.CDS.4033

24. isopentadecanoyl-cardiolipin synthase, EC 2.7.8.-
   2 Phosphatidylglycerol (13-methyltetradecanoyl, iso-C15) <=> cardiolipin (13-methyl-tetradecanoyl, iso-C15) + Glycerol  (cytosol)
   Genes: ERR1022322.contigs.RAST.CDS.4033 or ERR1022322.contigs.RAST.CDS.1876

25. isohexadecanoyl-cardiolipin synthase, EC 2.7.8.-
   2 Phosphatidylglycerol (14-methylpentadecanoyl, iso-C16) <=> cardiolipin (14-methyl-pentadecanoyl, iso-C16) + Glycerol  (cytosol)
   Genes: ERR1022322.contigs.RAST.CDS.1876 or ERR1022322.contigs.RAST.CDS.4033

26. isoheptadecanoyl-cardiolipin synthase, EC 2.7.8.-
   2 Phosphatidylglycerol (15-methyl-hexadecanoyl, iso-C17) <=> cardiolipin (15-methyl-hexadecanoyl, iso-C17) + Glycerol  (cytosol)
   Genes: ERR1022322.contigs.RAST.CDS.1876 or ERR1022322.contigs.RAST.CDS.4033

27. Glycerol Kinase, EC 2.7.1.30
   ATP + Glycerol => ADP + Glycerol 3-phosphate + proton  (cytosol)
   Genes: ERR1022322.contigs.RAST.CDS.1985

28. anteisoheptadecanoyl-glycerol-3-phosphate O-acyltransferase, EC 2.3.1.15
   fa12coa,Anteiso-C17:0 CoA Anteisoheptadecanoyl-CoA + Glycerol 3-phosphate => 1-anteisoheptadecanoyl-sn-glycerol 3-phosphate (14-methyl-hexadecanoyl, anteiso-C17) + Coenzyme A  (cytosol)

29. anteisoheptadecanoyl-1-acylglycerol-3-phosphate O-acyltransferase, EC 2.3.1.51
   1-anteisoheptadecanoyl-sn-glycerol 3-phosphate (14-methyl-hexadecanoyl, anteiso-C17) + fa12coa,Anteiso-C17:0 CoA Anteisoheptadecanoyl-CoA => Coenzyme A + 1,2-dianteisoheptadecanoyl-sn-glycerol 3-phosphate (14-methyl-hexadecanoyl, anteiso-C17)  (cytosol)
   Genes: ERR1022322.contigs.RAST.CDS.2286

30. anteisoheptadecanoyl-phosphatidate cytidylyltransferase, EC 2.7.7.41
   CTP + proton + 1,2-dianteisoheptadecanoyl-sn-glycerol 3-phosphate (14-methyl-hexadecanoyl, anteiso-C17) => CDP-1,2-dianteisoheptadecanoylglycerol (14-methyl-hexadecanoyl, anteiso-C17) + Diphosphate  (cytosol)
   Genes: ERR1022322.contigs.RAST.CDS.1855

31. anteisoheptadecanoyl-CDPdiacylglycerolsn-glycerol-3-phosphate 3-phosphatidyltransferase, EC 2.7.8.5
   CDP-1,2-dianteisoheptadecanoylglycerol (14-methyl-hexadecanoyl, anteiso-C17) + Glycerol 3-phosphate => CMP + proton + Phosphatidylglycerophosphate (14-methyl-hexadecanoyl, anteiso-C17)  (cytosol)
   Genes: ERR1022322.contigs.RAST.CDS.2260

32. anteisoheptadecanoyl-Phosphatidylglycerophosphate phosphohydrolase, EC 3.1.3.27
   Water + Phosphatidylglycerophosphate (14-methyl-hexadecanoyl, anteiso-C17) => Phosphatidylglycerol (14-methyl-hexadecanoyl, anteiso-C17) + hydrogenphosphate  (cytosol)
   Genes: ERR1022322.contigs.RAST.CDS.2258

33. anteisoheptadecanoyl-CDPdiacylglycerol-serine O-phosphatidyltransferase, EC 2.7.8.8
   CDP-1,2-dianteisoheptadecanoylglycerol (14-methyl-hexadecanoyl, anteiso-C17) + L-serine => CMP + proton + Phosphatidylserine (14-methyl-hexadecanoyl, anteiso-C17)  (cytosol)
   Genes: ERR1022322.contigs.RAST.CDS.369

34. anteisoheptadecanoyl-phosphatidylserine decarboxylase, EC 4.1.1.65
   proton + Phosphatidylserine (14-methyl-hexadecanoyl, anteiso-C17) => Carbon dioxide + Phosphatidylethanolamine (14-methyl-hexadecanoyl, anteiso-C17)  (cytosol)
   Genes: ERR1022322.contigs.RAST.CDS.370

35. isoheptadecanoyl-glycerol-3-phosphate O-acyltransferase, EC 2.3.1.15
   Glycerol 3-phosphate + fa11coa, Iso-C17:0 CoA Isoheptadecanoyl-CoA => 1-isoheptadecanoyl-sn-glycerol 3-phosphate (15-methyl-hexadecanoyl, iso-C17) + Coenzyme A  (cytosol)

36. isoheptadecanoyl-1-acylglycerol-3-phosphate O-acyltransferase, EC 2.3.1.51
   1-isoheptadecanoyl-sn-glycerol 3-phosphate (15-methyl-hexadecanoyl, iso-C17) + fa11coa, Iso-C17:0 CoA Isoheptadecanoyl-CoA => Coenzyme A + 1,2-diisoheptadecanoyl-sn-glycerol 3-phosphate (15-methyl-hexadecanoyl, iso-C17)  (cytosol)
   Genes: ERR1022322.contigs.RAST.CDS.2286

37. isoheptadecanoyl-phosphatidate cytidylyltransferase, EC 2.7.7.41
   CTP + proton + 1,2-diisoheptadecanoyl-sn-glycerol 3-phosphate (15-methyl-hexadecanoyl, iso-C17) => CDP-1,2-diisoheptadecanoylglycerol (15-methyl-hexadecanoyl, iso-C17) + Diphosphate  (cytosol)
   Genes: ERR1022322.contigs.RAST.CDS.1855

38. isoheptadecanoyl-CDPdiacylglycerolsn-glycerol-3-phosphate 3-phosphatidyltransferase, EC 2.7.8.5
   CDP-1,2-diisoheptadecanoylglycerol (15-methyl-hexadecanoyl, iso-C17) + Glycerol 3-phosphate => CMP + proton + Phosphatidylglycerophosphate (15-methyl-hexadecanoyl, iso-C17)  (cytosol)
   Genes: ERR1022322.contigs.RAST.CDS.2260

39. isoheptadecanoyl-Phosphatidylglycerophosphate phosphohydrolase, EC 3.1.3.27
   Water + Phosphatidylglycerophosphate (15-methyl-hexadecanoyl, iso-C17) => Phosphatidylglycerol (15-methyl-hexadecanoyl, iso-C17) + hydrogenphosphate  (cytosol)
   Genes: ERR1022322.contigs.RAST.CDS.2258

40. isoheptadecanoyl-CDPdiacylglycerol-serine O-phosphatidyltransferase, EC 2.7.8.8
   CDP-1,2-diisoheptadecanoylglycerol (15-methyl-hexadecanoyl, iso-C17) + L-serine => CMP + proton + Phosphatidylserine (15-methyl-hexadecanoyl, iso-C17)  (cytosol)
   Genes: ERR1022322.contigs.RAST.CDS.369

41. isoheptadecanoyl-phosphatidylserine decarboxylase, EC 4.1.1.65
   proton + Phosphatidylserine (15-methyl-hexadecanoyl, iso-C17) => Carbon dioxide + Phosphatidylethanolamine (15-methyl-hexadecanoyl, iso-C17)  (cytosol)
   Genes: ERR1022322.contigs.RAST.CDS.370

42. Glycerol-3-Phosphate Dehydrogenase (NAD), EC 1.1.1.94
   Glycerol 3-phosphate + Nicotinamide adenine dinucleotide <=> Dihydroxyacetone phosphate + proton + Nicotinamide adenine dinucleotide - reduced  (cytosol)
   Genes: ERR1022322.contigs.RAST.CDS.4080

43. Alkaline Phosphatase, EC 3.1.3.1
   Dihydroxyacetone phosphate + Water => glycerone + hydrogenphosphate  (cytosol)
   Genes: ERR1022322.contigs.RAST.CDS.1119 or ERR1022322.contigs.RAST.CDS.3911 or ERR1022322.contigs.RAST.CDS.2994

44. glycerol-3-phosphate dehydrogenase (NADP), EC 1.1.1.94
   Glycerol 3-phosphate + Nicotinamide adenine dinucleotide phosphate => Dihydroxyacetone phosphate + proton + Nicotinamide adenine dinucleotide phosphate - reduced  (cytosol)
   Genes: ERR1022322.contigs.RAST.CDS.4080

45. Phosphatidylglycerol synthase (n-C12:0), EC 2.7.8.5
   CDP-1,2-didodecanoylglycerol + Glycerol 3-phosphate => CMP + proton + Phosphatidylglycerophosphate (didodecanoyl, n-C12:0)  (cytosol)
   Genes: ERR1022322.contigs.RAST.CDS.2260

46. phosphatidylglycerol phosphate phosphatase (n-C14:0), EC 3.1.3.27
   Water + Phosphatidylglycerophosphate (didodecanoyl, n-C12:0) => Phosphatidylglycerol (didodecanoyl, n-C12:0) + hydrogenphosphate  (cytosol)
   Genes: ERR1022322.contigs.RAST.CDS.2258

47. Phosphatidylglycerol synthase (n-C14:1), EC 2.7.8.5
   CDP-1,2-ditetradec-7-enoylglycerol + Glycerol 3-phosphate => CMP + proton + Phosphatidylglycerophosphate (ditetradec-7-enoyl, n-C14:1)  (cytosol)
   Genes: ERR1022322.contigs.RAST.CDS.2260

48. phosphatidylglycerol phosphate phosphatase (n-C14:1), EC 3.1.3.27
   Water + Phosphatidylglycerophosphate (ditetradec-7-enoyl, n-C14:1) => Phosphatidylglycerol (ditetradec-7-enoyl, n-C14:1) + hydrogenphosphate  (cytosol)
   Genes: ERR1022322.contigs.RAST.CDS.2258

49. Phosphatidylglycerol synthase (n-C16:0), EC 2.7.8.5
   CDP-1,2-dihexadecanoylglycerol + Glycerol 3-phosphate => CMP + proton + Phosphatidylglycerophosphate (dihexadecanoyl, n-C16:0)  (cytosol)
   Genes: ERR1022322.contigs.RAST.CDS.2260

50. phosphatidylglycerol phosphate phosphatase (n-C16:0), EC 3.1.3.27
   Water + Phosphatidylglycerophosphate (dihexadecanoyl, n-C16:0) => Phosphatidylglycerol (dihexadecanoyl, n-C16:0) + hydrogenphosphate  (cytosol)
   Genes: ERR1022322.contigs.RAST.CDS.2258

51. Phosphatidylglycerol synthase (n-C16:1), EC 2.7.8.5
   CDP-1,2-dihexadec-9-enoylglycerol + Glycerol 3-phosphate => CMP + proton + Phosphatidylglycerophosphate (dihexadec-9-enoyl, n-C16:1)  (cytosol)
   Genes: ERR1022322.contigs.RAST.CDS.2260

52. phosphatidylglycerol phosphate phosphatase (n-C16:1), EC 3.1.3.27
   Water + Phosphatidylglycerophosphate (dihexadec-9-enoyl, n-C16:1) => Phosphatidylglycerol (dihexadec-9-enoyl, n-C16:1) + hydrogenphosphate  (cytosol)
   Genes: ERR1022322.contigs.RAST.CDS.2258

53. Phosphatidylglycerol synthase (n-C18:0), EC 2.7.8.5
   CDP-1,2-dioctadecanoylglycerol + Glycerol 3-phosphate => CMP + proton + Phosphatidylglycerophosphate (dioctadecanoyl, n-C18:0)  (cytosol)
   Genes: ERR1022322.contigs.RAST.CDS.2260

54. phosphatidylglycerol phosphate phosphatase (n-C18:0), EC 3.1.3.27
   Water + Phosphatidylglycerophosphate (dioctadecanoyl, n-C18:0) => Phosphatidylglycerol (dioctadecanoyl, n-C18:0) + hydrogenphosphate  (cytosol)
   Genes: ERR1022322.contigs.RAST.CDS.2258

55. Phosphatidylglycerol synthase (n-C18:1), EC 2.7.8.5
   CDP-1,2-dioctadec-11-enoylglycerol + Glycerol 3-phosphate => CMP + proton + Phosphatidylglycerophosphate (dioctadec-11-enoyl, n-C18:1)  (cytosol)
   Genes: ERR1022322.contigs.RAST.CDS.2260

56. phosphatidylglycerol phosphate phosphatase (n-C18:1), EC 3.1.3.27
   Water + Phosphatidylglycerophosphate (dioctadec-11-enoyl, n-C18:1) => Phosphatidylglycerol (dioctadec-11-enoyl, n-C18:1) + hydrogenphosphate  (cytosol)
   Genes: ERR1022322.contigs.RAST.CDS.2258

57. anteisopentadecanoyl-CDPdiacylglycerolsn-glycerol-3-phosphate 3-phosphatidyltransferase, EC 2.7.8.5
   CDP-1,2-dianteisopentadecanoylglycerol (12-methyl-tetradecanoyl, anteiso-C15) + Glycerol 3-phosphate => CMP + proton + Phosphatidylglycerophosphate (12-methyl-tetradecanoyl, anteiso-C15)  (cytosol)
   Genes: ERR1022322.contigs.RAST.CDS.2260

58. anteisopentadecanoyl-Phosphatidylglycerophosphate phosphohydrolase, EC 3.1.3.27
   Water + Phosphatidylglycerophosphate (12-methyl-tetradecanoyl, anteiso-C15) => Phosphatidylglycerol (12-methyl-tetradecanoyl, anteiso-C15) + hydrogenphosphate  (cytosol)
   Genes: ERR1022322.contigs.RAST.CDS.2258

59. isotetradecanoyl-CDPdiacylglycerolsn-glycerol-3-phosphate 3-phosphatidyltransferase, EC 2.7.8.5
   CDP-1,2-diisotetradecanoylglycerol (12-methyl-tridecanoyl, iso-C14) + Glycerol 3-phosphate => CMP + proton + Phosphatidylglycerophosphate (12-methyltridecanoyl, iso-C14)  (cytosol)
   Genes: ERR1022322.contigs.RAST.CDS.2260

60. isotetradecanoyl-Phosphatidylglycerophosphate phosphohydrolase, EC 3.1.3.27
   Water + Phosphatidylglycerophosphate (12-methyltridecanoyl, iso-C14) => Phosphatidylglycerol (12-methyltridecanoyl, iso-C14) + hydrogenphosphate  (cytosol)
   Genes: ERR1022322.contigs.RAST.CDS.2258

61. isopentadecanoyl-CDPdiacylglycerolsn-glycerol-3-phosphate 3-phosphatidyltransferase, EC 2.7.8.5
   CDP-1,2-diisopentadecanoylglycerol (13-methyl-tetradecanoyl, iso-C15) + Glycerol 3-phosphate => CMP + proton + Phosphatidylglycerophosphate (13-methyltetradecanoyl, iso-C15)  (cytosol)
   Genes: ERR1022322.contigs.RAST.CDS.2260

62. isopentadecanoyl-Phosphatidylglycerophosphate phosphohydrolase, EC 3.1.3.27
   Water + Phosphatidylglycerophosphate (13-methyltetradecanoyl, iso-C15) => Phosphatidylglycerol (13-methyltetradecanoyl, iso-C15) + hydrogenphosphate  (cytosol)
   Genes: ERR1022322.contigs.RAST.CDS.2258

63. isohexadecanoyl-CDPdiacylglycerolsn-glycerol-3-phosphate 3-phosphatidyltransferase, EC 2.7.8.5
   CDP-1,2-diisohexadecanoylglycerol (14-methyl-pentadecanoyl, iso-C16) + Glycerol 3-phosphate => CMP + proton + Phosphatidylglycerophosphate (14-methylpentadecanoyl, iso-C16)  (cytosol)
   Genes: ERR1022322.contigs.RAST.CDS.2260

64. isohexadecanoyl-Phosphatidylglycerophosphate phosphohydrolase, EC 3.1.3.27
   Water + Phosphatidylglycerophosphate (14-methylpentadecanoyl, iso-C16) => Phosphatidylglycerol (14-methylpentadecanoyl, iso-C16) + hydrogenphosphate  (cytosol)
   Genes: ERR1022322.contigs.RAST.CDS.2258

65. Phosphatidylserine syntase (n-C14:0), EC 2.7.8.8
   CDP-1,2-ditetradecanoylglycerol + L-serine => CMP + proton + phosphatidylserine (ditetradecanoyl, n-C14:0)  (cytosol)
   Genes: ERR1022322.contigs.RAST.CDS.369

66. Phosphatidylserine decarboxylase (n-C14:0), EC 4.1.1.65
   proton + phosphatidylserine (ditetradecanoyl, n-C14:0) => Carbon dioxide + phosphatidylethanolamine (ditetradecanoyl, n-C14:0)  (cytosol)
   Genes: ERR1022322.contigs.RAST.CDS.370

67. stearoyl-1-acylglycerol-3-phosphate O-acyltransferase, EC 2.3.1.51
   1-octadecanoyl-sn-glycerol 3-phosphate + Stearoyl-CoA (n-C18:0CoA) => Coenzyme A + 1,2-dioctadecanoyl-sn-glycerol 3-phosphate  (cytosol)
   Genes: ERR1022322.contigs.RAST.CDS.2286

68. CDP-diacylglycerol synthetase (n-C18:0), EC 2.7.7.41
   CTP + proton + 1,2-dioctadecanoyl-sn-glycerol 3-phosphate => CDP-1,2-dioctadecanoylglycerol + Diphosphate  (cytosol)
   Genes: ERR1022322.contigs.RAST.CDS.1855

69. Phosphatidylserine syntase (n-C18:0), EC 2.7.8.8
   CDP-1,2-dioctadecanoylglycerol + L-serine => CMP + proton + phosphatidylserine (dioctadecanoyl, n-C18:0)  (cytosol)
   Genes: ERR1022322.contigs.RAST.CDS.369

70. Phosphatidylserine decarboxylase (n-C18:0), EC 4.1.1.65
   proton + phosphatidylserine (dioctadecanoyl, n-C18:0) => Carbon dioxide + phosphatidylethanolamine (dioctadecanoyl, n-C18:0)  (cytosol)
   Genes: ERR1022322.contigs.RAST.CDS.370

71. palmitoyl-1-acylglycerol-3-phosphate O-acyltransferase, EC 2.3.1.51
   1-hexadecanoyl-sn-glycerol 3-phosphate + Palmitoyl-CoA (n-C16:0CoA) => Coenzyme A + 1,2-dihexadecanoyl-sn-glycerol 3-phosphate  (cytosol)
   Genes: ERR1022322.contigs.RAST.CDS.2286

72. CDP-diacylglycerol synthetase (n-C16:0), EC 2.7.7.41
   CTP + proton + 1,2-dihexadecanoyl-sn-glycerol 3-phosphate => CDP-1,2-dihexadecanoylglycerol + Diphosphate  (cytosol)
   Genes: ERR1022322.contigs.RAST.CDS.1855

73. Phosphatidylserine syntase (n-C16:0), EC 2.7.8.8
   CDP-1,2-dihexadecanoylglycerol + L-serine => CMP + proton + phosphatidylserine (dihexadecanoyl, n-C16:0)  (cytosol)
   Genes: ERR1022322.contigs.RAST.CDS.369

74. Phosphatidylserine decarboxylase (n-C16:0), EC 4.1.1.65
   proton + phosphatidylserine (dihexadecanoyl, n-C16:0) => Carbon dioxide + phosphatidylethanolamine (dihexadecanoyl, n-C16:0)  (cytosol)
   Genes: ERR1022322.contigs.RAST.CDS.370

75. isotetradecanoyl-1-acylglycerol-3-phosphate O-acyltransferase, EC 2.3.1.51
   1-isotetradecanoyl-sn-glycerol 3-phosphate (12-methyl-tridecanoyl, iso-C14) + fa1coa,Iso-C14:0 CoA Isotetradecanoyl-CoA => Coenzyme A + proton + 1,2-diisotetradecanoyl-sn-glycerol 3-phosphate (12-methyl-tridecanoyl, iso-C14)  (cytosol)
   Genes: ERR1022322.contigs.RAST.CDS.2286

76. isotetradecanoyl-phosphatidate cytidylyltransferase, EC 2.7.7.41
   CTP + proton + 1,2-diisotetradecanoyl-sn-glycerol 3-phosphate (12-methyl-tridecanoyl, iso-C14) => CDP-1,2-diisotetradecanoylglycerol (12-methyl-tridecanoyl, iso-C14) + Diphosphate  (cytosol)
   Genes: ERR1022322.contigs.RAST.CDS.1855

77. isotetradecanoyl-CDPdiacylglycerol-serine O-phosphatidyltransferase, EC 2.7.8.8
   CDP-1,2-diisotetradecanoylglycerol (12-methyl-tridecanoyl, iso-C14) + L-serine => CMP + proton + Phosphatidylserine (12-methyl-tridecanoyl, iso-C14)  (cytosol)
   Genes: ERR1022322.contigs.RAST.CDS.369

78. isotetradecanoyl-phosphatidylserine decarboxylase, EC 4.1.1.65
   proton + Phosphatidylserine (12-methyl-tridecanoyl, iso-C14) => Carbon dioxide + Phosphatidylethanolamine (12-methyl-tridecanoyl, iso-C14)  (cytosol)
   Genes: ERR1022322.contigs.RAST.CDS.370

79. isopentadecanoyl-1-acylglycerol-3-phosphate O-acyltransferase, EC 2.3.1.51
   1-isopentadecanoyl-sn-glycerol 3-phosphate (13-methyl-tetradecanoyl, iso-C15) + fa3coa,Iso-C15:0 CoA Isopentadecanoyl-CoA => Coenzyme A + proton + 1,2-diisopentadecanoyl-sn-glycerol 3-phosphate (13-methyl-tetradecanoyl, iso-C15)  (cytosol)
   Genes: ERR1022322.contigs.RAST.CDS.2286

80. isopentadecanoyl-phosphatidate cytidylyltransferase, EC 2.7.7.41
   CTP + proton + 1,2-diisopentadecanoyl-sn-glycerol 3-phosphate (13-methyl-tetradecanoyl, iso-C15) => CDP-1,2-diisopentadecanoylglycerol (13-methyl-tetradecanoyl, iso-C15) + Diphosphate  (cytosol)
   Genes: ERR1022322.contigs.RAST.CDS.1855

81. isopentadecanoyl-CDPdiacylglycerol-serine O-phosphatidyltransferase, EC 2.7.8.8
   CDP-1,2-diisopentadecanoylglycerol (13-methyl-tetradecanoyl, iso-C15) + L-serine => CMP + proton + Phosphatidylserine (13-methyl-tetradecanoyl, iso-C15)  (cytosol)
   Genes: ERR1022322.contigs.RAST.CDS.369

82. isopentadecanoyl-phosphatidylserine decarboxylase, EC 4.1.1.65
   proton + Phosphatidylserine (13-methyl-tetradecanoyl, iso-C15) => Carbon dioxide + Phosphatidylethanolamine (13-methyl-tetradecanoyl, iso-C15)  (cytosol)
   Genes: ERR1022322.contigs.RAST.CDS.370

83. isohexadecanoyl-1-acylglycerol-3-phosphate O-acyltransferase, EC 2.3.1.51
   1-isohexadecanoyl-sn-glycerol 3-phosphate (14-methyl-pentadecanoyl, iso-C16) + fa6coa,Iso-C16:0 CoA Isohexadecanoyl-CoA => Coenzyme A + proton + 1,2-diisohexadecanoyl-sn-glycerol 3-phosphate (14-methyl-pentadecanoyl, iso-C16)  (cytosol)
   Genes: ERR1022322.contigs.RAST.CDS.2286

84. isohexadecanoyl-phosphatidate cytidylyltransferase, EC 2.7.7.41
   CTP + proton + 1,2-diisohexadecanoyl-sn-glycerol 3-phosphate (14-methyl-pentadecanoyl, iso-C16) => CDP-1,2-diisohexadecanoylglycerol (14-methyl-pentadecanoyl, iso-C16) + Diphosphate  (cytosol)
   Genes: ERR1022322.contigs.RAST.CDS.1855

85. isohexadecanoyl-CDPdiacylglycerol-serine O-phosphatidyltransferase, EC 2.7.8.8
   CDP-1,2-diisohexadecanoylglycerol (14-methyl-pentadecanoyl, iso-C16) + L-serine => CMP + proton + Phosphatidylserine (14-methyl-pentadecanoyl, iso-C16)  (cytosol)
   Genes: ERR1022322.contigs.RAST.CDS.369

86. isohexadecanoyl-phosphatidylserine decarboxylase, EC 4.1.1.65
   proton + Phosphatidylserine (14-methyl-pentadecanoyl, iso-C16) => Carbon dioxide + Phosphatidylethanolamine (14-methyl-pentadecanoyl, iso-C16)  (cytosol)
   Genes: ERR1022322.contigs.RAST.CDS.370

87. anteisopentadecanoyl-1-acylglycerol-3-phosphate O-acyltransferase, EC 2.3.1.51
   1-anteisopentadecanoyl-sn-glycerol 3-phosphate (12-methyl-tetradecanoyl, anteiso-C15) + fa4coa,Anteiso-C15:0 CoA Anteisopentadecanoyl-CoA => Coenzyme A + proton + 1,2-dianteisopentadecanoyl-sn-glycerol 3-phosphate (12-methyl-tetradecanoyl, anteiso-C15)  (cytosol)
   Genes: ERR1022322.contigs.RAST.CDS.2286

88. anteisopentadecanoyl-phosphatidate cytidylyltransferase, EC 2.7.7.41
   CTP + proton + 1,2-dianteisopentadecanoyl-sn-glycerol 3-phosphate (12-methyl-tetradecanoyl, anteiso-C15) => CDP-1,2-dianteisopentadecanoylglycerol (12-methyl-tetradecanoyl, anteiso-C15) + Diphosphate  (cytosol)
   Genes: ERR1022322.contigs.RAST.CDS.1855

89. anteisopentadecanoyl-CDPdiacylglycerol-serine O-phosphatidyltransferase, EC 2.7.8.8
   CDP-1,2-dianteisopentadecanoylglycerol (12-methyl-tetradecanoyl, anteiso-C15) + L-serine => CMP + proton + Phosphatidylserine (12-methyl-tetradecanoyl, anteiso-C15)  (cytosol)
   Genes: ERR1022322.contigs.RAST.CDS.369

90. anteisopentadecanoyl-phosphatidylserine decarboxylase, EC 4.1.1.65
   proton + Phosphatidylserine (12-methyl-tetradecanoyl, anteiso-C15) => Carbon dioxide + Phosphatidylethanolamine (12-methyl-tetradecanoyl, anteiso-C15)  (cytosol)
   Genes: ERR1022322.contigs.RAST.CDS.370

91. CDP-diacylglycerol synthetase (n-C12:0), EC 2.7.7.41
   CTP + proton + 1,2-didodecanoyl-sn-glycerol 3-phosphate => CDP-1,2-didodecanoylglycerol + Diphosphate  (cytosol)
   Genes: ERR1022322.contigs.RAST.CDS.1855

92. Phosphatidylserine syntase (n-C12:0), EC 2.7.8.8
   CDP-1,2-didodecanoylglycerol + L-serine => CMP + proton + phosphatidylserine (didodecanoyl, n-C12:0)  (cytosol)
   Genes: ERR1022322.contigs.RAST.CDS.369

93. Phosphatidylserine decarboxylase (n-C12:0), EC 4.1.1.65
   proton + phosphatidylserine (didodecanoyl, n-C12:0) => Carbon dioxide + phosphatidylethanolamine (didodecanoyl, n-C12:0)  (cytosol)
   Genes: ERR1022322.contigs.RAST.CDS.370

94. 1-tetradecanoyl-sn-glycerol 3-phosphate O-acyltransferase (n-C14:0), EC 2.3.1.51
   1-tetradecanoyl-sn-glycerol 3-phosphate + Myristoyl-ACP (n-C14:0ACP) => acyl carrier protein + 1,2-ditetradecanoyl-sn-glycerol 3-phosphate  (cytosol)
   Genes: ERR1022322.contigs.RAST.CDS.2286

95. 1-tetradec-7-enoyl-sn-glycerol 3-phosphate O-acyltransferase (n-C14:1), EC 2.3.1.51
   1-tetradec-7-enoyl-sn-glycerol 3-phosphate + cis-tetradec-7-enoyl-[acyl-carrier protein] (n-C14:1) => acyl carrier protein + 1,2-ditetradec-7-enoyl-sn-glycerol 3-phosphate  (cytosol)
   Genes: ERR1022322.contigs.RAST.CDS.2286

96. CDP-diacylglycerol synthetase (n-C14:1), EC 2.7.7.41
   CTP + proton + 1,2-ditetradec-7-enoyl-sn-glycerol 3-phosphate => CDP-1,2-ditetradec-7-enoylglycerol + Diphosphate  (cytosol)
   Genes: ERR1022322.contigs.RAST.CDS.1855

97. Phosphatidylserine syntase (n-C14:1), EC 2.7.8.8
   CDP-1,2-ditetradec-7-enoylglycerol + L-serine => CMP + proton + phosphatidylserine (ditetradec-7-enoyl, n-C14:1)  (cytosol)
   Genes: ERR1022322.contigs.RAST.CDS.369

98. Phosphatidylserine decarboxylase (n-C14:1), EC 4.1.1.65
   proton + phosphatidylserine (ditetradec-7-enoyl, n-C14:1) => Carbon dioxide + phosphatidylethanolamine (ditetradec-7-enoyl, n-C14:1)  (cytosol)
   Genes: ERR1022322.contigs.RAST.CDS.370

99. 1-hexadecanoyl-sn-glycerol 3-phosphate O-acyltransferase (n-C16:0), EC 2.3.1.51
   1-hexadecanoyl-sn-glycerol 3-phosphate + Palmitoyl-ACP (n-C16:0ACP) => acyl carrier protein + 1,2-dihexadecanoyl-sn-glycerol 3-phosphate  (cytosol)
   Genes: ERR1022322.contigs.RAST.CDS.2286

100. 1-hexadec-7-enoyl-sn-glycerol 3-phosphate O-acyltransferase (n-C16:1), EC 2.3.1.51
   1-hexadec-9-enoyl-sn-glycerol 3-phosphate + cis-hexadec-9-enoyl-[acyl-carrier protein] (n-C16:1) => acyl carrier protein + 1,2-dihexadec-9-enoyl-sn-glycerol 3-phosphate  (cytosol)
   Genes: ERR1022322.contigs.RAST.CDS.2286

101. CDP-diacylglycerol synthetase (n-C16:1), EC 2.7.7.41
   CTP + proton + 1,2-dihexadec-9-enoyl-sn-glycerol 3-phosphate => CDP-1,2-dihexadec-9-enoylglycerol + Diphosphate  (cytosol)
   Genes: ERR1022322.contigs.RAST.CDS.1855

102. Phosphatidylserine syntase (n-C16:1), EC 2.7.8.8
   CDP-1,2-dihexadec-9-enoylglycerol + L-serine => CMP + proton + phosphatidylserine (dihexadec-9-enoyl, n-C16:1)  (cytosol)
   Genes: ERR1022322.contigs.RAST.CDS.369

103. Phosphatidylserine decarboxylase (n-C16:1), EC 4.1.1.65
   proton + phosphatidylserine (dihexadec-9-enoyl, n-C16:1) => Carbon dioxide + phosphatidylethanolamine (dihexadec-9enoyl, n-C16:1)  (cytosol)
   Genes: ERR1022322.contigs.RAST.CDS.370

104. 1-octadecanoyl-sn-glycerol 3-phosphate O-acyltransferase (n-C18:0), EC 2.3.1.51
   1-octadecanoyl-sn-glycerol 3-phosphate + Octadecanoyl-ACP (n-C18:0ACP) => acyl carrier protein + 1,2-dioctadecanoyl-sn-glycerol 3-phosphate  (cytosol)
   Genes: ERR1022322.contigs.RAST.CDS.2286

105. 1-octadec-7-enoyl-sn-glycerol 3-phosphate O-acyltransferase (n-C18:1), EC 2.3.1.51
   1-octadec-11-enoyl-sn-glycerol 3-phosphate + cis-octadec-11-enoyl-[acyl-carrier protein] (n-C18:1) => acyl carrier protein + 1,2-dioctadec-11-enoyl-sn-glycerol 3-phosphate  (cytosol)
   Genes: ERR1022322.contigs.RAST.CDS.2286

106. CDP-diacylglycerol synthetase (n-C18:1), EC 2.7.7.41
   CTP + proton + 1,2-dioctadec-11-enoyl-sn-glycerol 3-phosphate => CDP-1,2-dioctadec-11-enoylglycerol + Diphosphate  (cytosol)
   Genes: ERR1022322.contigs.RAST.CDS.1855

107. Phosphatidylserine syntase (n-C18:1), EC 2.7.8.8
   CDP-1,2-dioctadec-11-enoylglycerol + L-serine => CMP + proton + phosphatidylserine (dioctadec-11-enoyl, n-C18:1)  (cytosol)
   Genes: ERR1022322.contigs.RAST.CDS.369

108. Phosphatidylserine decarboxylase (n-C18:1), EC 4.1.1.65
   proton + phosphatidylserine (dioctadec-11-enoyl, n-C18:1) => Carbon dioxide + phosphatidylethanolamine (dioctadec-11-enoyl, n-C18:1)  (cytosol)
   Genes: ERR1022322.contigs.RAST.CDS.370

109. diacylglycerol kinase (n-C12:0), EC 2.7.1.107
   1,2-Diacyl-sn-glycerol (didodecanoyl, n-C12:0) + ATP => ADP + proton + 1,2-didodecanoyl-sn-glycerol 3-phosphate  (cytosol)
   Genes: ERR1022322.contigs.RAST.CDS.3316

110. diacylglycerol kinase (n-C14:0), EC 2.7.1.107
   1,2-Diacyl-sn-glycerol (ditetradecanoyl, n-C14:0) + ATP => ADP + proton + 1,2-ditetradecanoyl-sn-glycerol 3-phosphate  (cytosol)
   Genes: ERR1022322.contigs.RAST.CDS.3316

111. diacylglycerol kinase (n-C14:1), EC 2.7.1.107
   1,2-Diacyl-sn-glycerol (ditetradec-7-enoyl, n-C14:1) + ATP => ADP + proton + 1,2-ditetradec-7-enoyl-sn-glycerol 3-phosphate  (cytosol)
   Genes: ERR1022322.contigs.RAST.CDS.3316

112. diacylglycerol kinase (n-C16:0), EC 2.7.1.107
   1,2-Diacyl-sn-glycerol (dihexadecanoyl, n-C16:0) + ATP => ADP + proton + 1,2-dihexadecanoyl-sn-glycerol 3-phosphate  (cytosol)
   Genes: ERR1022322.contigs.RAST.CDS.3316

113. diacylglycerol kinase (n-C16:1), EC 2.7.1.107
   1,2-Diacyl-sn-glycerol (dihexadec-9-enoyl, n-C16:1) + ATP => ADP + proton + 1,2-dihexadec-9-enoyl-sn-glycerol 3-phosphate  (cytosol)
   Genes: ERR1022322.contigs.RAST.CDS.3316

114. diacylglycerol kinase (n-C18:0), EC 2.7.1.107
   1,2-Diacyl-sn-glycerol (dioctadecanoyl, n-C18:0) + ATP => ADP + proton + 1,2-dioctadecanoyl-sn-glycerol 3-phosphate  (cytosol)
   Genes: ERR1022322.contigs.RAST.CDS.3316

115. diacylglycerol kinase (n-C18:1), EC 2.7.1.107
   1,2-Diacyl-sn-glycerol (dioctadec-11-enoyl, n-C18:1) + ATP => ADP + proton + 1,2-dioctadec-11-enoyl-sn-glycerol 3-phosphate  (cytosol)
   Genes: ERR1022322.contigs.RAST.CDS.3316

116. Glycerophosphodiester Phosphodiesterase (Glycerophosphocholine), EC 3.1.4.2, 3.1.4.46
   sn-Glycero-3-phosphocholine + Water => Choline + Glycerol 3-phosphate + proton  (cytosol)
   Genes: ERR1022322.contigs.RAST.CDS.3538 or ERR1022322.contigs.RAST.CDS.848

117. Glycerophosphodiester phosphodiesterase (Glycerophosphoethanolamine), EC 3.1.4.46
   sn-Glycero-3-phosphoethanolamine + Water => Ethanolamine + Glycerol 3-phosphate + proton  (cytosol)
   Genes: ERR1022322.contigs.RAST.CDS.848 or ERR1022322.contigs.RAST.CDS.3538

118. Glycerophosphodiester phosphodiesterase (Glycerophosphoglycerol), EC 3.1.4.46
   Glycerophosphoglycerol + Water => Glycerol 3-phosphate + Glycerol + proton  (cytosol)
   Genes: ERR1022322.contigs.RAST.CDS.3538 or ERR1022322.contigs.RAST.CDS.848

119. anteisoheptadecanoyl-Diacylglycerol kinase, EC 2.7.1.107
   1,2-Dianteisoheptadecanoyl-sn-glycerol + ATP => ADP + proton + 1,2-dianteisoheptadecanoyl-sn-glycerol 3-phosphate (14-methyl-hexadecanoyl, anteiso-C17)  (cytosol)
   Genes: ERR1022322.contigs.RAST.CDS.3316

120. anteisopentadecanoyl-Diacylglycerol kinase, EC 2.7.1.107
   1,2-Dianteisopentadecanoyl-sn-glycerol + ATP => ADP + proton + 1,2-dianteisopentadecanoyl-sn-glycerol 3-phosphate (12-methyl-tetradecanoyl, anteiso-C15)  (cytosol)
   Genes: ERR1022322.contigs.RAST.CDS.3316

121. isoheptadecanoyl-Diacylglycerol kinase, EC 2.7.1.107
   1,2-Diisoheptadecanoyl-sn-glycerol + ATP => ADP + proton + 1,2-diisoheptadecanoyl-sn-glycerol 3-phosphate (15-methyl-hexadecanoyl, iso-C17)  (cytosol)
   Genes: ERR1022322.contigs.RAST.CDS.3316

122. isohexadecanoyl-Diacylglycerol kinase, EC 2.7.1.107
   1,2-Diisohexadecanoyl-sn-glycerol + ATP => ADP + proton + 1,2-diisohexadecanoyl-sn-glycerol 3-phosphate (14-methyl-pentadecanoyl, iso-C16)  (cytosol)
   Genes: ERR1022322.contigs.RAST.CDS.3316

123. isopentadecanoyl-Diacylglycerol kinase, EC 2.7.1.107
   1,2-Diisopentadecanoyl-sn-glycerol + ATP => ADP + proton + 1,2-diisopentadecanoyl-sn-glycerol 3-phosphate (13-methyl-tetradecanoyl, iso-C15)  (cytosol)
   Genes: ERR1022322.contigs.RAST.CDS.3316

124. isotetradecanoyl-Diacylglycerol kinase, EC 2.7.1.107
   1,2-Diisotetradecanoyl-sn-glycerol + ATP => ADP + proton + 1,2-diisotetradecanoyl-sn-glycerol 3-phosphate (12-methyl-tridecanoyl, iso-C14)  (cytosol)
   Genes: ERR1022322.contigs.RAST.CDS.3316